Organism: Rodentibacter genomosp. 2. Proteins placed by automatic annotation (unreviewed entries).

Sub-pathway: D-alanine from L-alanine
Step 1 of 1: alanine racemase (EC 5.1.1.1). Genes: BKK55_11405 (A0A1V3JB32)
  L-alanine = D-alanine [RHEA:20249]

Pathway: D-alanine biosynthesis (amino-acid biosynthesis) in Rodentibacter genomosp. 2.
